L-tryptophan biosynthesis in Nitrosovibrio tenuis

Class: Amino-acid biosynthesis. Proteins placed by automatic annotation (unreviewed entries).

Sub-pathway: L-tryptophan from chorismate
Step 1 of 5: anthranilate synthase (EC 4.1.3.27). Genes: trpE (SAMN05216387_101276, A0A1H7GGY4)
  chorismate + L-glutamine = anthranilate + pyruvate + L-glutamate + H(+) [RHEA:21732]
Step 2 of 5: anthranilate phosphoribosyltransferase (EC 2.4.2.18). Genes: trpD (SAMN05216387_104150, A0A1H7LS93)
  N-(5-phospho-beta-D-ribosyl)anthranilate + diphosphate = 5-phospho-alpha-D-ribose 1-diphosphate + anthranilate [RHEA:11768]
Step 3 of 5: phosphoribosylanthranilate isomerase (EC 5.3.1.24). Genes: trpF (SAMN05216387_105166, A0A1H7MQW4)
  N-(5-phospho-beta-D-ribosyl)anthranilate = 1-(2-carboxyphenylamino)-1-deoxy-D-ribulose 5-phosphate [RHEA:21540]
Step 4 of 5: indole-3-glycerol-phosphate synthase (EC 4.1.1.48). Genes: trpC (SAMN05216387_104151, A0A1H7LSM8)
  1-(2-carboxyphenylamino)-1-deoxy-D-ribulose 5-phosphate + H(+) = (1S,2R)-1-C-(indol-3-yl)glycerol 3-phosphate + CO2 + H2O [RHEA:23476]
Step 5 of 5: tryptophan synthase (EC 4.2.1.20). Genes: trpA (SAMN05216387_105164, A0A1H7MPQ0), trpB (SAMN05216387_105165, A0A1H7MQT6)
  (1S,2R)-1-C-(indol-3-yl)glycerol 3-phosphate + L-serine = D-glyceraldehyde 3-phosphate + L-tryptophan + H2O [RHEA:10532]
